Organism: Pseudobdellovibrio exovorus JSS. Proteins placed by automatic annotation (unreviewed entries).

Member: ribonucleoside-diphosphate reductase (EC 1.17.4.1). Genes: A11Q_1334 (M4VAQ9), A11Q_1333 (M4VQW7)
  a 2'-deoxyribonucleoside 5'-diphosphate + [thioredoxin]-disulfide + H2O = a ribonucleoside 5'-diphosphate + [thioredoxin]-dithiol [RHEA:23252]

Pathway: DNA replication (genetic information processing) in Pseudobdellovibrio exovorus JSS.
